Phytoene biosynthesis in Brevibacterium yomogidense

Class: Carotenoid biosynthesis. Proteins placed by automatic annotation (unreviewed entries).

Other members. Genes: FM105_02820 (A0A1X6X0L6)
